Removal of superoxide radicals

Organism: Setaria italica
Source: Plant Reactome R-SIT-1119403

Inferred computationally, by protein orthology, from the curated rice pathway; names of forms and residue numbers follow that pathway's proteins.

Parent pathway: Reactive oxygen species (ROS) homeostasis

Steps, following the curated links (steps without a link are placed after those that make their inputs):

Step 1. Superoxide dismutase cytosol
H+ + O2.- => O2 + H2O2
Takes place in: cytosol
Catalysed by: SOD/SODCC, superoxide dismutase copper chaperone activity
Where:
  O2.- = superoxide
  SOD/SODCC = any of LOC101783048, LOC101754996
Follows, from another pathway: RBOHs generate superoxide from oxygen in plasma membrane (in Generation of superoxide radicals)
Next: step 2

Step 2. Catalase cytosol
2 H2O2 => H2O + O2
Takes place in: cytosol
Catalysed by: catalase cytosol
Where:
  catalase cytosol = any of LOC101760004, LOC101753441

Step 3. Superoxide dismutase mt
H+ + O2.- => O2 + H2O2
Takes place in: mitochondrial matrix
Catalysed by: LOC101756329 [mitochondrion]
Follows, from another pathway: RBOHs generate superoxide from oxygen during respiration in the mitochondria (in Generation of superoxide radicals)

Step 4. Superoxide dismutase plastid
2 H+ [plastid stroma] + O2.- [plastid stroma] => H2O2 [plastid stroma] + O2 [plastid]
Catalysed by: SOD/SODCC [plastid], superoxide dismutase activity (EC 1.15.1.1)
Follows, from another pathway: RBOH generate superoxide from oxygen in plastid (in Generation of superoxide radicals)
Leads on, in another pathway, to: Removal of superoxide radicals

Step 5. peroxidase (oxidase) activity in extracellular matrix
H2O2 + 2 phenolic donor => 2 phenoxyl radical of a phenolic donor + 2 H2O
Takes place in: extracellular region
Catalysed by: Class III peroxidase, peroxidase activity (EC 1.11.1.7)
Where:
  phenoxyl radical of a phenolic donor = phenolic radical donor
  Class III peroxidase = any of LOC101756919, OsPRX95 (LOC101755700)
Follows, from another pathway: peroxidase (ROS generating) activity in extracellular matrix (in Generation of superoxide radicals)

Genes (10): LOC101753441, LOC101753722, LOC101754996, LOC101755700, LOC101756207, LOC101756329, LOC101756919, LOC101760004, LOC101775787, LOC101783048